EMBL GEMs Rhodoluna lacicola MWH Ta8: Glycolysis / Gluconeogenesis
Organism: Rhodoluna lacicola MWH Ta8
18 reactions and 21 genes.
The model file names no subsystems; reactions are grouped by the subsystem or pathway that their identifiers have in BiGG, VMH, KEGG or MetaCyc, so a group may be only a fragment of its pathway.

reaction | equation | compartment | EC | gene rule | PMID
Alcohol dehydrogenase (ethanol, NADP) | Ethanol + Nicotinamide adenine dinucleotide phosphate <-> Acetaldehyde + H+ + Nicotinamide adenine dinucleotide phosphate - reduced | cytosol | 1.1.1.1, 1.1.1.184, 1.1.1.2 | WP_038501694.1 | -
Enolase | D-Glycerate 2-phosphate <-> H2O + Phosphoenolpyruvate | cytosol | 4.2.1.11 | WP_038502831.1 | -
Pyruvate kinase | ADP + H+ + Phosphoenolpyruvate -> ATP + Pyruvate | cytosol | 2.7.1.40 | WP_038502301.1 or WP_038502455.1 | -
L-lactate dehydrogenase | L-Lactate + Nicotinamide adenine dinucleotide <-> H+ + Nicotinamide adenine dinucleotide - reduced + Pyruvate | cytosol | 1.1.1.27 | WP_038503267.1 | -
Fructose-bisphosphate aldolase | D-Fructose 1,6-bisphosphate <-> Dihydroxyacetone phosphate + Glyceraldehyde 3-phosphate | cytosol | 4.1.2.13 | WP_038502795.1 | -
Triose-phosphate isomerase | Dihydroxyacetone phosphate <-> Glyceraldehyde 3-phosphate | cytosol | 5.3.1.1 | WP_038502473.1 or WP_038502474.1 | -
Glyceraldehyde-3-phosphate dehydrogenase | Glyceraldehyde 3-phosphate + Nicotinamide adenine dinucleotide + Phosphate <-> 3-Phospho-D-glyceroyl phosphate + H+ + Nicotinamide adenine dinucleotide - reduced | cytosol | 1.2.1.59 | WP_038502472.1 | -
Phosphoglycerate kinase | 3-Phospho-D-glycerate + ATP <-> 3-Phospho-D-glyceroyl phosphate + ADP | cytosol | 2.7.2.3 | WP_038502473.1 | -
Fructose-bisphosphatase | D-Fructose 1,6-bisphosphate + H2O -> D-Fructose 6-phosphate + Phosphate | cytosol | 3.1.3.11 | WP_038502753.1 or WP_038503330.1 | -
Glucose-6-phosphate isomerase | D-Glucose 6-phosphate <-> D-Fructose 6-phosphate | cytosol | 5.3.1.9 | WP_038502482.1 | -
Hexokinase (D-glucose:ATP) | ATP + D-Glucose -> ADP + D-Glucose 6-phosphate + H+ | cytosol | 2.7.1.2 | WP_038502614.1 or WP_051636131.1 | -
PEPCK re | GTP + Oxaloacetate -> CO2 + GDP + Phosphoenolpyruvate | cytosol | 4.1.1.32 | WP_084321295.1 | -
Phosphoglycerate mutase | D-Glycerate 2-phosphate <-> 3-Phospho-D-glycerate | cytosol | 5.4.2.12 | WP_038501973.1 or WP_038502318.1 | -
1,4-alpha-glucan branching enzyme (glycogen -> bglycogen) | Glycogen -> Branching glycogen | cytosol | 2.4.1.18 | WP_038502175.1 | -
Glycogen debranching enzyme (bglycogen -> glycogen) | Branching glycogen -> Glycogen | cytosol | 2.4.1.18 | WP_038502178.1 | -
Glycogen phosphorylase | Glycogen + Phosphate -> D-Glucose 1-phosphate | cytosol | - | WP_038502175.1 | -
Glucose-1-phosphate adenylyltransferase | ATP + D-Glucose 1-phosphate + H+ -> ADPglucose + Diphosphate | cytosol | 2.7.7.27 | WP_038502500.1 or WP_038503273.1 | -
Glycogen synthase (ADPGlc) | ADPglucose -> ADP + Glycogen + H+ | cytosol | 2.4.1.21 | - | -

Genes: WP_038501694.1, WP_038502831.1, WP_038502795.1, WP_038502753.1, WP_038503330.1, WP_038502472.1, WP_038502175.1, WP_038502178.1, WP_038502500.1, WP_038503273.1, WP_038502614.1, WP_051636131.1, WP_038503267.1, WP_084321295.1, WP_038502482.1, WP_038502473.1, WP_038501973.1, WP_038502318.1, WP_038502301.1, WP_038502455.1, WP_038502474.1